Ubiquinone biosynthesis in Canicola haemoglobinophilus

Class: Cofactor biosynthesis. Proteins placed by automatic annotation (unreviewed entries).

Member: chorismate lyase (EC 4.1.3.40). Genes: rnr (NCTC1659_00990, A0A377HUZ5)
  chorismate = 4-hydroxybenzoate + pyruvate [RHEA:16505]
Member: 4-hydroxybenzoate polyprenyltransferase (EC 2.5.1.39). Genes: ubiA (NCTC1659_00509, A0A1V4AYI1)
  all-trans-octaprenyl diphosphate + 4-hydroxybenzoate = 4-hydroxy-3-(all-trans-octaprenyl)benzoate + diphosphate [RHEA:27782]
Member: 2-methoxy-6-polyprenyl-1,4-benzoquinol methylase (EC 2.1.1.201); demethylmenaquinone methyltransferase (EC 2.1.1.163). Genes: ubiE (NCTC1659_00046, A0A1V4AZY1)
  a 2-methoxy-6-(all-trans-polyprenyl)benzene-1,4-diol + S-adenosyl-L-methionine = a 5-methoxy-2-methyl-3-(all-trans-polyprenyl)benzene-1,4-diol + S-adenosyl-L-homocysteine + H(+) [RHEA:28286]
  a 2-demethylmenaquinol + S-adenosyl-L-methionine = a menaquinol + S-adenosyl-L-homocysteine + H(+) [RHEA:42640]
Member: 4-hydroxy-3-polyprenylbenzoate decarboxylase (EC 4.1.1.98). Genes: ubiD (NCTC1659_01306, A0A1V4AZD0)
  a 4-hydroxy-3-(all-trans-polyprenyl)benzoate + H(+) = a 2-(all-trans-polyprenyl)phenol + CO2 [RHEA:41680]
Member: 3-demethylubiquinol 3-O-methyltransferase (EC 2.1.1.64); 2-polyprenyl-6-hydroxyphenol methylase (EC 2.1.1.222). Genes: ubiG (NCTC1659_01696, A0A1V4B3J7)
  a 3-demethylubiquinol + S-adenosyl-L-methionine = a ubiquinol + S-adenosyl-L-homocysteine + H(+) [RHEA:44380]
  a 3-(all-trans-polyprenyl)benzene-1,2-diol + S-adenosyl-L-methionine = a 2-methoxy-6-(all-trans-polyprenyl)phenol + S-adenosyl-L-homocysteine + H(+) [RHEA:31411]
Other members. Genes: yigP (NCTC1659_00044, A0A1V4AZY4), visC (NCTC1659_00262, A0A1V4B352), ubiH (NCTC1659_00263, A0A1V4B384), ubiF (NCTC1659_01707, A0A1V4B3K8), yqiC (NCTC1659_00552, A0A1V4B480), ubiB (NCTC1659_00043, A0A377HR31)
